Organism: Lactococcus termiticola. Proteins placed by automatic annotation (unreviewed entries).

Sub-pathway: (S)-lactate from pyruvate
Step 1 of 1: L-lactate dehydrogenase (EC 1.1.1.27). Genes: ldh_2 (NtB2_01482, A0A2R5HH07), ldh_1 (NtB2_00311, A0A2R5HIN0)
  (S)-lactate + NAD(+) = pyruvate + NADH + H(+) [RHEA:23444]

Pathway: pyruvate fermentation to lactate (fermentation) in Lactococcus termiticola.
